A KEGG organism pathway
Organism: Fibrella aestuarina (Prokaryotes > Bacteria > Bacteroidota > Fibrella)
Derived from the reference map by orthology, which does not show that the pathway is active here.

Reactions:
* (S)-2-Hydroxyglutarate => 2-Oxoglutarate. (S)-2-Hydroxyglutarate + Quinone <=> 2-Oxoglutarate + Hydroquinone (R12217, EC 1.1.5.13). Catalysed by (S)-2-hydroxyglutarate dehydrogenase: FAES_3594.
* Glutaryl-CoA => Crotonoyl-CoA. Glutaryl-CoA + Electron-transferring flavoprotein <=> Crotonoyl-CoA + Reduced electron-transferring flavoprotein + CO2 (R02488, EC 1.3.8.6). Catalysed by glutaryl-CoA dehydrogenase: FAES_2724.
* Crotonoyl-CoA => (S)-3-Hydroxybutanoyl-CoA. (S)-3-Hydroxybutanoyl-CoA <=> Crotonoyl-CoA + H2O (R03026, EC 4.2.1.17). Catalysed by 3-hydroxyacyl-CoA dehydrogenase / enoyl-CoA hydratase / 3-hydroxybutyryl-CoA epimerase: FAES_1608.
* (S)-3-Hydroxybutanoyl-CoA <=> Acetoacetyl-CoA. (S)-3-Hydroxybutanoyl-CoA + NAD+ <=> Acetoacetyl-CoA + NADH + H+ (R01975, EC 1.1.1.35). Catalysed by 3-hydroxyacyl-CoA dehydrogenase / enoyl-CoA hydratase / 3-hydroxybutyryl-CoA epimerase: FAES_1608.
* Acetoacetyl-CoA => Acetyl-CoA. 2 Acetyl-CoA <=> CoA + Acetoacetyl-CoA (R00238, EC 2.3.1.9). Catalysed by acetyl-CoA C-acetyltransferase: FAES_1605, FAES_3365.
* L-2-Aminoadipate 6-semialdehyde <=> L-2-Aminoadipate (R13037). Catalysed by L-aminoadipate-semialdehyde dehydrogenase: FAES_2975.
* [Dihydrolipoyllysine-residue succinyltransferase] S-glutaryldihydrolipoyllysine => Glutaryl-CoA. Glutaryl-CoA + Enzyme N6-(dihydrolipoyl)lysine <=> CoA + [Dihydrolipoyllysine-residue succinyltransferase] S-glutaryldihydrolipoyllysine (R02571, EC 2.3.1.61). Catalysed by 2-oxoglutarate dehydrogenase E2 component (dihydrolipoamide succinyltransferase): FAES_1865, FAES_2024.
* Enzyme N6-(dihydrolipoyl)lysine => Enzyme N6-(lipoyl)lysine. Enzyme N6-(dihydrolipoyl)lysine + NAD+ <=> Enzyme N6-(lipoyl)lysine + NADH + H+ (R07618, EC 1.8.1.4). Catalysed by dihydrolipoyl dehydrogenase: FAES_1037, FAES_1864.
* 4-Trimethylammoniobutanal => 4-Trimethylammoniobutanoate. 4-Trimethylammoniobutanal + NAD+ + H2O <=> 4-Trimethylammoniobutanoate + NADH + H+ (R03283, EC 1.2.1.3). Catalysed by aldehyde dehydrogenase (NAD+): alkH (FAES_3829).

Name of this pathway: Lysine degradation - Fibrella aestuarina
KEGG pathway fae00310
Class: Metabolism > Amino acid metabolism
